MapMan bin: Lipid metabolism > fatty acid biosynthesis > fatty acid desaturation > delta-9 stearoyl-ACP desaturase
Species: Oryza alta
Database: MapMan bin assignment (PLAZA 5.0)
Identifier: 5.1.7.2
Parent bin: Lipid metabolism > fatty acid biosynthesis > fatty acid desaturation

Genes assigned to this bin (16):
GWHGAZTO006278, GWHGAZTO006658, GWHGAZTO010338, GWHGAZTO018588, GWHGAZTO024693, GWHGAZTO029158, GWHGAZTO047091, GWHGAZTO047098, GWHGAZTO058618, GWHGAZTO058969, GWHGAZTO070177, GWHGAZTO070178, GWHGAZTO074811, GWHGAZTO078838, GWHGAZTO093866, GWHGAZTO093871
